Protein ubiquitination in Chytriomyces confervae

Class: Protein modification. Proteins placed by automatic annotation (unreviewed entries).

Other members. Genes: CcCBS67573_g07180 (A0A507EYY7), CcCBS67573_g03879 (A0A507FEA3), CcCBS67573_g03880 (A0A507FGW4), CcCBS67573_g03881 (A0A507FHR9), CcCBS67573_g03800 (A0A507FIM5), CcCBS67573_g03131 (A0A507FKQ7), CcCBS67573_g01689 (A0A507FLA6), CcCBS67573_g01381 (A0A507FLS4), CcCBS67573_g01946 (A0A507FN84), CcCBS67573_g00276 (A0A507FQ86), CcCBS67573_g00983 (A0A507FQK7), CcCBS67573_g00767 (A0A507FR97), CcCBS67573_g00072 (A0A507FSY2)
